Pathway: Pinene, camphor and geraniol degradation - Chryseobacterium nepalense
KEGG pathway cnp00907
Organism: Chryseobacterium nepalense (Prokaryotes > Bacteria > Bacteroidota > Chryseobacterium)
The steps and any description are KEGG's general ones. This genome's genes are matched to them by orthology.
Class: Metabolism > Metabolism of terpenoids and polyketides

[Reactions]
3-Hydroxy-3-(4-methylpent-3-en-1-yl)glutaryl-CoA => 7-Methyl-3-oxo-6-octenoyl-CoA. 3-Hydroxy-3-(4-methylpent-3-en-1-yl)glutaryl-CoA <=> 7-Methyl-3-oxo-6-octenoyl-CoA + Acetate (R08090, EC 4.1.3.4). Catalysed by hydroxymethylglutaryl-CoA lyase: M0D58_10765.
7-Methyl-3-oxo-6-octenoyl-CoA => 5-Methylhex-4-enoyl-CoA. 7-Methyl-3-oxo-6-octenoyl-CoA + CoA <=> 5-Methylhex-4-enoyl-CoA + Acetyl-CoA (R08091, EC 2.3.1.16). Catalysed by acetyl-CoA acyltransferase: M0D58_02485.
5-Methyl-3-oxo-4-hexenoyl-CoA => 3-Methylcrotonyl-CoA. 5-Methyl-3-oxo-4-hexenoyl-CoA + CoA <=> 3-Methylcrotonyl-CoA + Acetyl-CoA (R08095, EC 2.3.1.16). Catalysed by acetyl-CoA acyltransferase: M0D58_02485.
